Plant hormone signal transduction - Oryza glaberrima (African rice)
KEGG pathway ogl04075
Organism: Oryza glaberrima (African rice) (Eukaryotes > Plants > Monocots > Grass family)
Projected from a reference pathway through KEGG orthologs, so not all of it need apply to this organism.
Class: Environmental Information Processing > Signal transduction

## Interactions and regulation (reference wiring, genes placed by orthology)
  Indole-3-acetate is linked to 127773356 [TIR1]/127754786 [AFB2_3]/127770440 [AFB2_3] and the complex of 127754575 [TMK] group (127754575 [TMK], 127766380 [TMK], 127766857 [TMK], 127769720 [TMK]) + 127756786 [ABP] (relation type not given).
  127773356 [TIR1]/127754786 [AFB2_3]/127770440 [AFB2_3] inhibits 127753802 [IAA] group (127753802 [IAA], 127754240 [IAA], 127756454 [IAA], 127757293 [IAA], 127759549 [IAA], 127762220 [IAA], 127763532 [IAA], 127763607 [IAA], 127765803 [IAA], 127766065 [IAA], 127766066 [IAA], 127766188 [IAA], 127769492 [IAA], 127773040 [IAA], 127773453 [IAA], 127773518 [IAA], 127773999 [IAA], 127774378 [IAA], 127774568 [IAA], 127775629 [IAA], 127775751 [IAA], 127776737 [IAA], 127778116 [IAA], 127778874 [IAA], 127780923 [IAA], 127783295 [IAA], 127784751 [IAA], 127785236 [IAA], 127786059 [IAA]) by ubiquitination.
  127753802 [IAA] group dissociates from 127752765 [ARF] group (127752765 [ARF], 127754289 [ARF], 127757104 [ARF], 127764387 [ARF], 127764445 [ARF], 127764691 [ARF], 127766143 [ARF], 127769342 [ARF], 127770081 [ARF], 127771174 [ARF], 127772191 [ARF], 127773303 [ARF], 127774784 [ARF], 127776856 [ARF], 127782349 [ARF]).
  127752765 [ARF] group induces expression of 127753802 [IAA] group, 127755140 [GH3] group (127755140 [GH3], 127755556 [GH3], 127763544 [GH3], 127770128 [GH3], 127772924 [GH3], 127775110 [GH3], 127778087 [GH3], 127778704 [GH3], 127779364 [GH3], 127780297 [GH3], 127780430 [GH3], 127785448 [GH3]) and 127757832 [SAUR] group (127757832 [SAUR], 127759849 [SAUR], 127761835 [SAUR], 127761844 [SAUR], 127762030 [SAUR], 127763552 [SAUR], 127763574 [SAUR], 127763802 [SAUR], 127763864 [SAUR], 127764131 [SAUR], 127768173 [SAUR], 127770005 [SAUR], 127771407 [SAUR], 127771428 [SAUR], 127771498 [SAUR], 127771778 [SAUR], 127772152 [SAUR], 127775516 [SAUR], 127775916 [SAUR], 127776874 [SAUR], 127777383 [SAUR], 127777390 [SAUR], 127778708 [SAUR], 127782811 [SAUR], 127783655 [SAUR], 127785103 [SAUR], 127786105 [SAUR]).
  127754575 [TMK] group activates 127754206 [PMA1] group (127754206 [PMA1], 127756960 [PMA1], 127763029 [PMA1], 127765998 [PMA1], 127766247 [PMA1], 127766587 [PMA1], 127772080 [PMA1], 127774856 [PMA1], 127775405 [PMA1], 127779092 [PMA1], 127783009 [PMA1]), 127753802 [IAA] group and 127764667 [MKK4_5]/127777095 [MKK4_5] by phosphorylation.
  127754575 [TMK] group inhibits 127773340 [TAA1]/127774429 [TAA1] and 127754255 [PP2C] group (127754255 [PP2C], 127759801 [PP2C], 127765089 [PP2C], 127769400 [PP2C], 127773071 [PP2C], 127773750 [PP2C], 127773875 [PP2C], 127773958 [PP2C], 127773995 [PP2C], 127784098 [PP2C]) by phosphorylation.
  127764667 [MKK4_5]/127777095 [MKK4_5] activates 127767449 [MPK3]/127776124 [MPK6] by phosphorylation.
  Zeatin/N6-(Delta2-Isopentenyl)-adenine/Dihydrozeatin is linked to 127753499 [AHK2_3_4]/127754800 [AHK2_3_4]/127766757 [AHK2_3_4] (relation type not given).
  127753499 [AHK2_3_4]/127754800 [AHK2_3_4]/127766757 [AHK2_3_4] activates 127754541 [AHP] group (127754541 [AHP], 127774318 [AHP], 127774745 [AHP], 127783209 [AHP], 127785405 [AHP]) by phosphorylation.
  127754541 [AHP] group activates 127760415 [ARR-B] group (127760415 [ARR-B], 127761461 [ARR-B], 127761838 [ARR-B], 127767912 [ARR-B], 127772836 [ARR-B], 127777039 [ARR-B], 127777107 [ARR-B]) by phosphorylation.
  127760415 [ARR-B] group induces expression of 127755516 [ARR-A] group (127755516 [ARR-A], 127757051 [ARR-A], 127757547 [ARR-A], 127763165 [ARR-A], 127763599 [ARR-A], 127764333 [ARR-A], 127769525 [ARR-A], 127770508 [ARR-A], 127771531 [ARR-A], 127780030 [ARR-A], 127781110 [ARR-A], 127781141 [ARR-A], 127781192 [ARR-A]).
  Gibberellin A1/Gibberellin A4 is linked to 127774104 [GID1] (relation type not given).
  127774104 [GID1] activates 127763268 [DELLA]/127766896 [DELLA].
  127763268 [DELLA]/127766896 [DELLA] dissociates from 127757971 [PIF]/127765720 [PIF]/127777410 [PIF3].
  127761671 [GID2] inhibits 127763268 [DELLA]/127766896 [DELLA] by ubiquitination.
  Abscisate is linked to 127757387 [PYL] group (127757387 [PYL], 127761041 [PYL], 127763569 [PYL], 127764019 [PYL], 127765085 [PYL], 127774033 [PYL], 127774967 [PYL], 127777231 [PYL], 127777560 [PYL], 127777911 [PYL], 127785699 [PYL]) (relation type not given).
  127757387 [PYL] group inhibits 127754255 [PP2C] group.
  127754255 [PP2C] group inhibits 127752900 [SNRK2] group (127752900 [SNRK2], 127756225 [SNRK2], 127758140 [SNRK2], 127762913 [SNRK2], 127766732 [SNRK2], 127767540 [SNRK2], 127768280 [SNRK2], 127769668 [SNRK2], 127770408 [SNRK2], 127779455 [SNRK2]) by dephosphorylation.
  127752900 [SNRK2] group activates 127760596 [ABF] group (127760596 [ABF], 127760683 [ABF], 127764725 [ABF], 127768061 [ABF], 127769138 [ABF], 127772515 [ABF], 127773916 [ABF], 127776052 [ABF], 127778870 [ABF], 127782384 [ABF], 127783983 [ABF], 127784132 [ABF]).
  Ethylene is linked to 127762110 [ETR] group (127762110 [ETR], 127766892 [ETR], 127771008 [ETR], 127773506 [ETR], 127780571 [ETR]) (relation type not given).
  127762110 [ETR] group activates 127762140 [CTR1]/127783577 [CTR1].
  127762140 [CTR1]/127783577 [CTR1] indirectly inhibits 127764667 [MKK4_5]/127777095 [MKK4_5].
  127764667 [MKK4_5]/127777095 [MKK4_5] activates 127776124 [MPK6] by phosphorylation.
  127776124 [MPK6] indirectly activates 127766060 [EIN2]/127779079 [EIN2].
  127766060 [EIN2]/127779079 [EIN2] activates 127762589 [EIN3] group (127762589 [EIN3], 127766167 [EIN3], 127771695 [EIN3], 127779627 [EIN3], 127781426 [EIN3], 127784644 [EIN3]).
  127762589 [EIN3] group activates 127768330 [ERF1]/127784593 [ERF1].
  127761012 [EBF1_2]/127777949 [EBF1_2] inhibits 127762589 [EIN3] group by ubiquitination.
  Brassinolide is linked to 127776983 [BRI1] (relation type not given).
  127776983 [BRI1] activates 127752820 [BSK] group (127752820 [BSK], 127752980 [BSK], 127767699 [BSK], 127770705 [BSK]) by phosphorylation.
  127776983 [BRI1] dissociates from 127782675 [BKI1]/127784041 [BKI1].
  (-)-Jasmonoyl-L-isoleucine is linked to 127766099 [COI-1]/127773756 [COI-1]/127781332 [COI-1] (relation type not given).
  127766099 [COI-1]/127773756 [COI-1]/127781332 [COI-1] inhibits 127752848 [JAZ] group (127752848 [JAZ], 127753346 [JAZ], 127768016 [JAZ], 127768017 [JAZ], 127768018 [JAZ], 127768811 [JAZ], 127771396 [JAZ], 127771880 [JAZ], 127779878 [JAZ], 127782947 [JAZ], 127784034 [JAZ], 127784835 [JAZ], 127785852 [JAZ], 127786137 [JAZ]) by ubiquitination.
  127752848 [JAZ] group dissociates from 127752573 [MYC2].
  127762796 [ASK6_7_9] group (127762796 [ASK6_7_9], 127767083 [ASK6_7_9], 127774137 [ASK6_7_9], 127776594 [ASK6_7_9]) inhibits 127778294 [BZR1_2] by phosphorylation.
  127778294 [BZR1_2] induces expression of 127784054 [CYCD3].
  Salicylate is linked to 127753294 [NPR1] group (127753294 [NPR1], 127755493 [NPR1], 127757978 [NPR1], 127760545 [NPR1], 127767779 [NPR1], 127781104 [NPR1]) (relation type not given).
  127753294 [NPR1] group activates 127755457 [TGA] group (127755457 [TGA], 127756949 [TGA], 127760200 [TGA], 127763543 [TGA], 127766087 [TGA], 127771114 [TGA], 127772886 [TGA], 127773491 [TGA], 127773894 [TGA], 127776721 [TGA], 127777997 [TGA], 127779759 [TGA], 127782792 [TGA], 127783517 [TGA], 127784031 [TGA], 127786126 [TGA]).
  127755457 [TGA] group induces expression of 127752852 [PR1] group (127752852 [PR1], 127753811 [PR1], 127760245 [PR1], 127776939 [PR1], 127778533 [PR1], 127778786 [PR1], 127779255 [PR1], 127779776 [PR1], 127779778 [PR1], 127779866 [PR1], 127779874 [PR1], 127780014 [PR1], 127780018 [PR1], 127780369 [PR1], 127780377 [PR1], 127780444 [PR1], 127780460 [PR1], 127780581 [PR1], 127780729 [PR1], 127780856 [PR1], 127780890 [PR1]).
  127754142 [PSK] group (127754142 [PSK], 127754667 [PSK], 127756596 [PSK], 127767743 [PSK], 127780047 [PSK]) activates the complex of 127763832 [PSKR1]/127771084 [PSKR1]/127779210 [PSKR2] + 127754811 [CALM] group (127754811 [CALM], 127755616 [CALM], 127757034 [CALM], 127762048 [CALM], 127766534 [CALM], 127767037 [CALM], 127772732 [CALM], 127772733 [CALM], 127776393 [CALM], 127778924 [CALM]).
  127763832 [PSKR1]/127771084 [PSKR1]/127779210 [PSKR2] activates 127753334 [CPK] group (127753334 [CPK], 127754474 [CPK], 127754605 [CPK], 127756516 [CPK], 127757123 [CPK], 127757902 [CPK], 127757955 [CPK], 127758157 [CPK], 127760267 [CPK], 127761051 [CPK], 127761764 [CPK], 127763140 [CPK], 127763556 [CPK], 127766002 [CPK], 127766154 [CPK], 127766791 [CPK], 127767471 [CPK], 127770162 [CPK], 127770716 [CPK], 127773284 [CPK], 127773892 [CPK], 127775515 [CPK], 127778561 [CPK], 127779408 [CPK], 127779490 [CPK], 127779557 [CPK], 127779732 [CPK], 127780037 [CPK], 127780942 [CPK], 127781750 [CPK], 127785496 [CPK], 127786356 [CPK]).
  127763832 [PSKR1]/127771084 [PSKR1]/127779210 [PSKR2] activates 127761664 [CNGC17] group (127761664 [CNGC17], 127776314 [CNGC17], 127782143 [CNGC17], 127784676 [CNGC17]) via 3',5'-Cyclic GMP.
  127753334 [CPK] group activates 127762232 [glnA] group (127762232 [glnA], 127766135 [glnA], 127766941 [glnA], 127770096 [glnA]) by phosphorylation.
  127761664 [CNGC17] group is linked to Potassium cation (relation type not given).
  127761664 [CNGC17] group activates 127754811 [CALM] group via Calcium cation.
  127754811 [CALM] group activates 127754677 [YUCCA] group (127754677 [YUCCA], 127754678 [YUCCA], 127755275 [YUCCA], 127756920 [YUCCA], 127758151 [YUCCA], 127760390 [YUCCA], 127760405 [YUCCA], 127761966 [YUCCA], 127765112 [YUCCA], 127766089 [YUCCA], 127769772 [YUCCA], 127774760 [YUCCA], 127778744 [YUCCA], 127781480 [YUCCA]).
  127763832 [PSKR1]/127771084 [PSKR1]/127779210 [PSKR2] binds 127754206 [PMA1] group.
  127754206 [PMA1] group is linked to H+ (relation type not given).

## Genes
  127754611: putative auxin transporter-like protein 4 [K13946]
  127760075: auxin transporter-like protein 1 [K13946]
  127765088: auxin transporter-like protein 2 [K13946]
  127774129: auxin transporter-like protein 2 isoform X1 [K13946]
  127785664: auxin transporter-like protein 3 [K13946]
  127753802: auxin-responsive protein IAA27 [K14484]
  127754240: putative auxin-responsive protein IAA29 [K14484]
  127756454: auxin-responsive protein IAA31 [K14484]
  127757293: auxin-responsive protein IAA30 [K14484]
  127759549: auxin-responsive protein IAA7 [K14484]
  127762220: auxin-responsive protein IAA10 isoform X1 [K14484]
  127763532: auxin-responsive protein IAA7-like [K14484]
  127763607: auxin-responsive protein IAA8 isoform X1 [K14484]
  127765803: auxin-responsive protein IAA14 [K14484]
  127766065: auxin-responsive protein IAA11 [K14484]
  127766066: auxin-responsive protein IAA12 [K14484]
  127766188: auxin-responsive protein IAA13 [K14484]
  127769492: auxin-responsive protein IAA4 [K14484]
  127773040: auxin-responsive protein IAA16 isoform X1 [K14484]
  127773453: auxin-responsive protein IAA18 isoform X1 [K14484]
  127773518: auxin-responsive protein IAA17 [K14484]
  127773999: auxin-responsive protein IAA19 [K14484]
  127774378: auxin-responsive protein IAA15 [K14484]
  127774568: auxin-responsive protein IAA1 [K14484]
  127775629: auxin-responsive protein IAA2 isoform X1 [K14484]
  127775751: auxin-responsive protein IAA23 [K14484]
  127776737: auxin-responsive protein IAA21 [K14484]
  127778116: auxin-responsive protein IAA20 [K14484]
  127778874: auxin-responsive protein IAA3 [K14484]
  127780923: auxin-responsive protein IAA24 [K14484]
  127783295: auxin-responsive protein IAA25 [K14484]
  127784751: auxin-responsive protein IAA5 [K14484]
  127785236: auxin-responsive protein IAA26 [K14484]
  127786059: auxin-responsive protein IAA6 isoform X1 [K14484]
  127773356: transport inhibitor response 1-like protein Os05g0150500 [K14485]
  127754786: transport inhibitor response 1-like protein Os11g0515500 [K27740]
  127770440: transport inhibitor response 1-like protein Os04g0395600 [K27740]
  127752765: auxin response factor 22 [K14486]
  127754289: auxin response factor 23 isoform X1 [K14486]
  127757104: auxin response factor 24 isoform X1 [K14486]
  127764387: auxin response factor 8 [K14486]
  127764445: auxin response factor 6 [K14486]
  127764691: auxin response factor 7 [K14486]
  127766143: auxin response factor 3 isoform X1 [K14486]
  127769342: auxin response factor 9 [K14486]
  127770081: auxin response factor 12 isoform X1 [K14486]
  127771174: auxin response factor 11 isoform X1 [K14486]
  127772191: auxin response factor 10 [K14486]
  127773303: auxin response factor 15 isoform X1 [K14486]
  127774784: auxin response factor 14 [K14486]
  127776856: auxin response factor 18 [K14486]
  127782349: auxin response factor 2 isoform X1 [K14486]
  127755140: probable indole-3-acetic acid-amido synthetase GH3.13 [K14487]
  127755556: probable indole-3-acetic acid-amido synthetase GH3.12 [K14487, K14506; EC 6.3.2.52]
  127763544: probable indole-3-acetic acid-amido synthetase GH3.1 [K14487]
  127770128: probable indole-3-acetic acid-amido synthetase GH3.2 [K14487]
  127772924: probable indole-3-acetic acid-amido synthetase GH3.6 [K14487]
  127775110: probable indole-3-acetic acid-amido synthetase GH3.4 [K14487]
  127778087: LOW QUALITY PROTEIN: probable indole-3-acetic acid-amido synthetase GH3.7 [K14487]
  127778704: probable indole-3-acetic acid-amido synthetase GH3.9 isoform X1 [K14487]
  127779364: probable indole-3-acetic acid-amido synthetase GH3.11 [K14487]
  127780297: LOW QUALITY PROTEIN: putative indole-3-acetic acid-amido synthetase GH3.10 [K14487]
  127780430: indole-3-acetic acid-amido synthetase GH3.8 [K14487]
  127785448: jasmonoyl--L-amino acid synthetase GH3.3 [K14487, K14506; EC 6.3.2.52]
  127757832: auxin-responsive protein SAUR71-like [K14488]
  127759849: protein SMALL AUXIN UP-REGULATED RNA 9-like [K14488]
  127761835: auxin-responsive protein SAUR36-like [K14488]
  127761844: protein SMALL AUXIN UP-REGULATED RNA 16-like [K14488]
  127762030: uncharacterized protein LOC127762030 [K14488]
  127763552: auxin-responsive protein SAUR71-like [K14488]
  127763574: auxin-responsive protein SAUR32-like [K14488]
  127763802: auxin-responsive protein SAUR50-like [K14488]
  127763864: auxin-induced protein X15-like [K14488]
  127764131: auxin-induced protein 15A-like [K14488]
  127768173: auxin-responsive protein SAUR71-like [K14488]
  127770005: auxin-responsive protein SAUR36-like [K14488]
  127771407: indole-3-acetic acid-induced protein ARG7-like [K14488]
  127771428: auxin-responsive protein SAUR36-like [K14488]
  127771498: auxin-responsive protein SAUR71-like [K14488]
  127771778: indole-3-acetic acid-induced protein ARG7-like [K14488]
  127772152: auxin-induced protein X10A-like [K14488]
  127775516: auxin-responsive protein SAUR32-like [K14488]
  127775916: auxin-responsive protein SAUR71-like [K14488]
  127776874: protein SMALL AUXIN UP-REGULATED RNA 16-like [K14488]
  127777383: auxin-induced protein 10A5-like [K14488]
  127777390: auxin-responsive protein SAUR19-like [K14488]
  127778708: auxin-responsive protein SAUR71-like [K14488]
  127782811: auxin-induced protein 15A-like [K14488]
  127783655: protein SMALL AUXIN UP-REGULATED RNA 9-like [K14488]
  127785103: auxin-responsive protein SAUR72 [K14488]
  127786105: auxin-responsive protein SAUR32-like [K14488]
  127756786: auxin-binding protein 4-like [K27415]
  127754575: receptor protein kinase TMK1-like [K00924; EC 2.7.11.1]
  127766380: receptor protein kinase TMK1-like [K00924; EC 2.7.11.1]
  127766857: receptor protein kinase TMK1-like [K00924; EC 2.7.11.1]
  127769720: receptor protein kinase TMK1-like [K00924; EC 2.7.11.1]
  127764667: mitogen-activated protein kinase kinase 5-like [K13413; EC 2.7.12.2]
  127777095: mitogen-activated protein kinase kinase 5-like [K13413; EC 2.7.12.2]
  127767449: mitogen-activated protein kinase 5 isoform X1 [K20536; EC 2.7.11.24]
  127776124: mitogen-activated protein kinase 1 [K14512; EC 2.7.11.24]
  127773340: tryptophan aminotransferase-related protein 2 [K16903; EC 2.6.1.99]
  127774429: tryptophan aminotransferase-related protein 1 [K16903; EC 2.6.1.99]
  127754255: probable protein phosphatase 2C 9 [K14497; EC 3.1.3.16]
  127759801: probable protein phosphatase 2C 8 [K14497; EC 3.1.3.16]
  127765089: probable protein phosphatase 2C 30 [K14497; EC 3.1.3.16]
  127769400: probable protein phosphatase 2C 37 [K14497; EC 3.1.3.16]
  127773071: protein phosphatase 2C 51 [K14497; EC 3.1.3.16]
  127773750: probable protein phosphatase 2C 49 [K14497; EC 3.1.3.16]
  127773875: probable protein phosphatase 2C 6 [K14497; EC 3.1.3.16]
  127773958: protein phosphatase 2C 50 [K14497; EC 3.1.3.16]
  127773995: protein phosphatase 2C 53 [K14497; EC 3.1.3.16]
  127784098: probable protein phosphatase 2C 68 [K14497; EC 3.1.3.16]
  127754206: plasma membrane ATPase 2-like [K01535; EC 7.1.2.1]
  127756960: plasma membrane ATPase 1 [K01535; EC 7.1.2.1]
  127763029: ATPase 8, plasma membrane-type-like isoform X1 [K01535; EC 7.1.2.1]
  127765998: ATPase 10, plasma membrane-type-like [K01535; EC 7.1.2.1]
  127766247: plasma membrane ATPase 1-like isoform X1 [K01535; EC 7.1.2.1]
  127766587: plasma membrane ATPase 1-like isoform X1 [K01535; EC 7.1.2.1]
  127772080: plasma membrane ATPase [K01535; EC 7.1.2.1]
  127774856: plasma membrane ATPase-like [K01535; EC 7.1.2.1]
  127775405: ATPase 6, plasma membrane-type-like isoform X1 [K01535; EC 7.1.2.1]
  127779092: plasma membrane ATPase 1-like [K01535; EC 7.1.2.1]
  127783009: plasma membrane ATPase-like [K01535; EC 7.1.2.1]
  127753499: probable histidine kinase 5 isoform X1 [K14489; EC 2.7.13.3]
  127754800: probable histidine kinase 3 [K14489; EC 2.7.13.3]
  127766757: probable histidine kinase 4 [K14489; EC 2.7.13.3]
  127754541: pseudo histidine-containing phosphotransfer protein 1 isoform X1 [K14490]
  127774318: pseudo histidine-containing phosphotransfer protein 5 isoform X1 [K14490]
  127774745: pseudo histidine-containing phosphotransfer protein 2 [K14490]
  127783209: histidine-containing phosphotransfer protein 1 [K14490]
  127785405: histidine-containing phosphotransfer protein 2 [K14490]
  127760415: two-component response regulator ORR26 [K14491]
  127761461: two-component response regulator ORR23 [K14491]
  127761838: two-component response regulator ORR24 [K14491]
  127767912: two-component response regulator ORR21 [K14491]
  127772836: two-component response regulator ORR27 [K14491]
  127777039: two-component response regulator ORR25 [K14491]
  127777107: two-component response regulator ORR22 [K14491]
  127755516: two-component response regulator ORR9 [K14492]
  127757051: two-component response regulator ORR4 [K14492]
  127757547: two-component response regulator ORR9-like [K14492]
  127763165: two-component response regulator ORR3 [K14492]
  127763599: two-component response regulator ORR11 [K14492]
  127764333: two-component response regulator ORR2 [K14492]
  127769525: two-component response regulator ORR6 [K14492]
  127770508: two-component response regulator ORR1 [K14492]
  127771531: two-component response regulator ORR5 isoform X1 [K14492]
  127780030: two-component response regulator ORR7 [K14492]
  127781110: two-component response regulator ORR12 [K14492]
  127781141: two-component response regulator ORR8 [K14492]
  127781192: two-component response regulator ORR13 [K14492]
  127774104: gibberellin receptor GID1 [K14493; EC 3.-.-.-]
  127761671: F-box protein GID2 [K14495]
  127763268: protein SLENDER RICE1-LIKE 1 [K14494]
  127766896: DELLA protein SLR1 [K14494]
  127777410: transcription factor PHYTOCHROME INTERACTING FACTOR-LIKE 15 isoform X1 [K12126]
  127757971: transcription factor PHYTOCHROME INTERACTING FACTOR-LIKE 13-like isoform X1 [K16189]
  127765720: transcription factor PHYTOCHROME INTERACTING FACTOR-LIKE 13-like isoform X1 [K16189]
  127757387: abscisic acid receptor PYL4-like [K14496]
  127761041: abscisic acid receptor PYL3 isoform X1 [K14496]
  127763569: abscisic acid receptor PYL9-like [K14496]
  127764019: abscisic acid receptor PYL3-like [K14496]
  127765085: abscisic acid receptor PYL4-like [K14496]
  127774033: abscisic acid receptor PYL4-like [K14496]
  127774967: abscisic acid receptor PYL5 [K14496]
  127777231: abscisic acid receptor PYL3-like [K14496]
  127777560: abscisic acid receptor PYL3-like [K14496]
  127777911: abscisic acid receptor PYL9 [K14496]
  127785699: abscisic acid receptor PYL10 [K14496]
  127752900: serine/threonine-protein kinase SAPK3 isoform X1 [K14498; EC 2.7.11.1]
  127756225: serine/threonine-protein kinase SAPK9 [K14498; EC 2.7.11.1]
  127758140: serine/threonine-protein kinase SAPK4 [K14498; EC 2.7.11.1]
  127762913: serine/threonine-protein kinase SAPK6 [K14498; EC 2.7.11.1]
  127766732: serine/threonine-protein kinase SAPK8 isoform X1 [K14498; EC 2.7.11.1]
  127767540: serine/threonine-protein kinase SAPK1 [K14498; EC 2.7.11.1]
  127768280: serine/threonine-protein kinase SAPK10 [K14498; EC 2.7.11.1]
  127769668: serine/threonine-protein kinase SAPK5 isoform X1 [K14498; EC 2.7.11.1]
  127770408: serine/threonine-protein kinase SAPK7 [K14498; EC 2.7.11.1]
  127779455: serine/threonine-protein kinase SAPK2 isoform X1 [K14498; EC 2.7.11.1]
  127760596: ABSCISIC ACID-INSENSITIVE 5-like protein 2 [K14432]
  127760683: bZIP transcription factor 12 [K14432]
  127764725: bZIP transcription factor 23 [K14432]
  127768061: ABSCISIC ACID-INSENSITIVE 5-like protein 2 [K14432]
  127769138: bZIP transcription factor ABI5 homolog [K14432]
  127772515: bZIP transcription factor 12-like [K14432]
  127773916: ABSCISIC ACID-INSENSITIVE 5-like protein 2 isoform X1 [K14432]
  127776052: bZIP transcription factor 46 [K14432]
  127778870: ABSCISIC ACID-INSENSITIVE 5-like protein 3 [K14432]
  127782384: bZIP transcription factor TRAB1 [K14432]
  127783983: bZIP transcription factor TRAB1-like [K14432]
  127784132: uncharacterized protein LOC127784132 [K14432]
  127762110: ethylene receptor 3 isoform X1 [K14509; EC 2.7.13.-]
  127766892: probable ethylene response sensor 1 [K14509; EC 2.7.13.-]
  127771008: ethylene receptor 2 [K14509; EC 2.7.13.-]
  127773506: probable ethylene response sensor 2 [K14509; EC 2.7.13.-]
  127780571: ethylene receptor 4 [K14509; EC 2.7.13.-]
  127762140: serine/threonine-protein kinase CTR1-like isoform X1 [K14510; EC 2.7.11.1]
  127783577: serine/threonine-protein kinase CTR1-like isoform X1 [K14510; EC 2.7.11.1]
  127766060: protein ETHYLENE-INSENSITIVE 2-like isoform X1 [K14513]
  127779079: protein ETHYLENE-INSENSITIVE 2 isoform X1 [K14513]
  127762589: putative ETHYLENE INSENSITIVE 3-like 4 protein [K14514]
  127766167: protein ETHYLENE-INSENSITIVE 3-like 1a [K14514]
  127771695: ETHYLENE INSENSITIVE 3-like 5 protein [K14514]
  127779627: protein ETHYLENE-INSENSITIVE 3-like 2 [K14514]
  127781426: ETHYLENE INSENSITIVE 3-like 3 protein [K14514]
  127784644: ETHYLENE INSENSITIVE 3-like 3 protein [K14514]
  127761012: EIN3-binding F-box protein 1-like [K14515]
  127777949: EIN3-binding F-box protein 1-like [K14515]
  127768330: ethylene-response factor C3-like [K14516]
  127784593: ethylene-response factor C3-like [K14516]
  127776983: brassinosteroid LRR receptor kinase BRI1 [K13415; EC 2.7.10.1, 2.7.11.1]
  127782675: probable BRI1 kinase inhibitor 1 [K14499]
  127784041: probable BRI1 kinase inhibitor 1 [K14499]
  127752820: serine/threonine-protein kinase BSK1-2 [K14500; EC 2.7.11.1]
  127752980: serine/threonine-protein kinase BSK2 [K14500; EC 2.7.11.1]
  127767699: serine/threonine-protein kinase BSK1-2-like [K14500; EC 2.7.11.1]
  127770705: probable serine/threonine-protein kinase BSK3 [K14500; EC 2.7.11.1]
  127762796: shaggy-related protein kinase GSK4-like [K14502; EC 2.7.11.1]
  127767083: shaggy-related protein kinase GSK1 [K14502; EC 2.7.11.1]
  127774137: shaggy-related protein kinase GSK2 [K14502; EC 2.7.11.1]
  127776594: shaggy-related protein kinase GSK4 [K14502; EC 2.7.11.1]
  127778294: protein BZR1 homolog 1 [K14503]
  127784054: cyclin-D3-2 [K14505]
  127773653: jasmonoyl--L-amino acid synthetase GH3.5 [K14506; EC 6.3.2.52]
  127766099: coronatine-insensitive protein homolog 2 [K13463]
  127773756: coronatine-insensitive protein homolog 1b [K13463]
  127781332: coronatine-insensitive protein homolog 1a [K13463]
  127752848: protein TIFY 11e [K13464]
  127753346: protein TIFY 11f-like [K13464]
  127768016: protein TIFY 11c [K13464]
  127768017: protein TIFY 11b [K13464]
  127768018: protein TIFY 11a [K13464]
  127768811: protein TIFY 10a [K13464]
  127771396: protein TIFY 9 [K13464]
  127771880: LOW QUALITY PROTEIN: protein TIFY 3-like [K13464]
  127779878: protein TIFY 10b [K13464]
  127782947: protein TIFY 6a isoform X1 [K13464]
  127784034: protein TIFY 10c [K13464]
  127784835: protein TIFY 6b [K13464]
  127785852: protein TIFY 11b-like [K13464]
  127786137: protein TIFY 11d [K13464]
  127752573: transcription factor MYC2 [K13422]
  127753294: BTB/POZ domain and ankyrin repeat-containing protein NPR5 isoform X1 [K14508]
  127755493: BTB/POZ domain and ankyrin repeat-containing protein NH5.1 [K14508]
  127757978: BTB/POZ domain and ankyrin repeat-containing protein NH5.2 [K14508]
  127760545: BTB/POZ domain and ankyrin repeat-containing protein NPR1 [K14508]
  127767779: BTB/POZ domain and ankyrin repeat-containing protein NPR3 [K14508]
  127781104: BTB/POZ domain and ankyrin repeat-containing protein NPR2 [K14508]
  127755457: transcription factor TGAL4 [K14431]
  127756949: transcription factor TGAL11 [K14431]
  127760200: transcription factor TGA2.3 [K14431]
  127763543: transcription factor TGAL9 isoform X1 [K14431]
  127766087: transcription factor TGA2.2 [K14431]
  127771114: transcription factor TGAL6 isoform X1 [K14431]
  127772886: transcription factor LG2 isoform X1 [K14431]
  127773491: transcription factor TGAL5 isoform X1 [K14431]
  127773894: transcription factor TGAL1-like [K14431]
  127776721: transcription factor TGAL8 isoform X1 [K14431]
  127777997: transcription factor TGAL3 isoform X1 [K14431]
  127779759: transcription factor TGA2.1 isoform X1 [K14431]
  127782792: transcription factor TGAL10 isoform X1 [K14431]
  127783517: transcription factor TGA2-like isoform X1 [K14431]
  127784031: transcription factor TGAL7 isoform X1 [K14431]
  127786126: transcription factor TGAL1 [K14431]
  127752852: pathogenesis-related protein PRB1-2-like [K13449]
  127753811: pathogenesis-related protein PRB1-2-like [K13449]
  127760245: pathogenesis-related protein 1-like [K13449]
  127776939: pathogenesis-related protein PRB1-3-like [K13449]
  127778533: pathogenesis-related protein PRB1-3-like [K13449]
  127778786: pathogenesis-related protein 1-like [K13449]
  127779255: pathogenesis-related protein PRB1-3-like [K13449]
  127779776: pathogenesis-related protein PRB1-2-like [K13449]
  127779778: pathogenesis-related protein 1-like [K13449]
  127779866: pathogenesis-related protein PRB1-3-like [K13449]
  127779874: pathogenesis-related protein 1-like [K13449]
  127780014: pathogenesis-related protein PRB1-3-like [K13449]
  127780018: pathogenesis-related protein PRB1-3-like [K13449]
  127780369: pathogenesis-related protein PRB1-2-like [K13449]
  127780377: pathogenesis-related protein PRB1-2-like [K13449]
  127780444: pathogenesis-related protein 1-like [K13449]
  127780460: pathogenesis-related protein PRB1-2-like [K13449]
  127780581: pathogenesis-related protein PRB1-2-like [K13449]
  127780729: pathogenesis-related protein PRB1-3-like [K13449]
  127780856: pathogenesis-related protein PRB1-3-like [K13449]
  127780890: pathogenesis-related protein PRB1-3-like [K13449]
  127754142: phytosulfokines 4-like [K27627]
  127754667: phytosulfokines 2 [K27627]
  127756596: phytosulfokines 5 [K27627]
  127767743: phytosulfokines 4-like [K27627]
  127780047: phytosulfokines 4 [K27627]
  127763832: phytosulfokine receptor 1-like [K27625; EC 2.7.11.1, 4.6.1.2]
  127771084: phytosulfokine receptor 1-like [K27625; EC 2.7.11.1, 4.6.1.2]
  127779210: phytosulfokine receptor 2 [K27626; EC 2.7.11.1]
  127754811: putative calmodulin-like protein 2 isoform X1 [K02183]
  127755616: putative calmodulin-like protein 6 [K02183]
  127757034: putative calmodulin-like protein 2 isoform X1 [K02183]
  127762048: calmodulin-3 [K02183]
  127766534: calmodulin-like protein 4 [K02183]
  127767037: calmodulin-1 [K02183]
  127772732: probable calcium-binding protein CML9 [K02183]
  127772733: calmodulin-2 [K02183]
  127776393: calmodulin-like protein 1 [K02183]
  127778924: calmodulin-1 [K02183]
  127753334: CDPK-related kinase 3-like [K13412; EC 2.7.11.1]
  127754474: calcium-dependent protein kinase 24 [K13412; EC 2.7.11.1]
  127754605: calcium-dependent protein kinase 25-like isoform X1 [K13412; EC 2.7.11.1]
  127756516: calcium-dependent protein kinase 29 [K13412; EC 2.7.11.1]
  127757123: calcium-dependent protein kinase 25 isoform X1 [K13412; EC 2.7.11.1]
  127757902: calcium-dependent protein kinase 27-like [K13412; EC 2.7.11.1]
  127757955: calcium-dependent protein kinase 27 [K13412; EC 2.7.11.1]
  127758157: calcium-dependent protein kinase 28 [K13412; EC 2.7.11.1]
  127760267: calcium-dependent protein kinase 2 [K13412; EC 2.7.11.1]
  127761051: calcium-dependent protein kinase 5 [K13412; EC 2.7.11.1]
  127761764: calcium-dependent protein kinase 4 isoform X1 [K13412; EC 2.7.11.1]
  127763140: calcium-dependent protein kinase 6 [K13412; EC 2.7.11.1]
  127763556: calcium-dependent protein kinase 1 [K13412; EC 2.7.11.1]
  127766002: calcium-dependent protein kinase 7 [K13412; EC 2.7.11.1]
  127766154: calcium-dependent protein kinase 9 [K13412; EC 2.7.11.1]
  127766791: calcium-dependent protein kinase 11 [K13412; EC 2.7.11.1]
  127767471: calcium-dependent protein kinase 8 [K13412; EC 2.7.11.1]
  127770162: calcium-dependent protein kinase 12 [K13412; EC 2.7.11.1]
  127770716: calcium-dependent protein kinase 13 [K13412; EC 2.7.11.1]
  127773284: calcium-dependent protein kinase 15 [K13412; EC 2.7.11.1]
  127773892: calcium-dependent protein kinase 14 isoform X1 [K13412; EC 2.7.11.1]
  127775515: CDPK-related kinase 3-like [K13412; EC 2.7.11.1]
  127778561: calcium-dependent protein kinase 3 [K13412; EC 2.7.11.1]
  127779408: calcium-dependent protein kinase 17 [K13412; EC 2.7.11.1]
  127779490: calcium-dependent protein kinase 20 [K13412; EC 2.7.11.1]
  127779557: calcium-dependent protein kinase 18 [K13412; EC 2.7.11.1]
  127779732: CDPK-related kinase 5-like [K13412; EC 2.7.11.1]
  127780037: calcium-dependent protein kinase 19 [K13412; EC 2.7.11.1]
  127780942: calcium/calmodulin-dependent serine/threonine-protein kinase 1-like [K13412; EC 2.7.11.1]
  127781750: calcium-dependent protein kinase 21 [K13412; EC 2.7.11.1]
  127785496: calcium-dependent protein kinase 22 [K13412; EC 2.7.11.1]
  127786356: calcium-dependent protein kinase 23 [K13412; EC 2.7.11.1]
  127762232: glutamine synthetase cytosolic isozyme 1-1 [K01915; EC 6.3.1.2]
  127766135: glutamine synthetase cytosolic isozyme 1-2 [K01915; EC 6.3.1.2]
  127766941: glutamine synthetase cytosolic isozyme 1-3 [K01915; EC 6.3.1.2]
  127770096: glutamine synthetase, chloroplastic [K01915; EC 6.3.1.2]
  127761664: cyclic nucleotide-gated ion channel 17-like [K27629]
  127776314: cyclic nucleotide-gated ion channel 17-like [K27629]
  127782143: protein CNGC15b-like [K27629]
  127784676: cyclic nucleotide-gated ion channel 17-like [K27629]
  127754677: probable indole-3-pyruvate monooxygenase YUCCA10 [K11816; EC 1.14.13.168]
  127754678: probable indole-3-pyruvate monooxygenase YUCCA10 [K11816; EC 1.14.13.168]
  127755275: indole-3-pyruvate monooxygenase YUCCA1 [K11816; EC 1.14.13.168]
  127756920: indole-3-pyruvate monooxygenase YUCCA1-like [K11816; EC 1.14.13.168]
  127758151: probable indole-3-pyruvate monooxygenase YUCCA11 [K11816; EC 1.14.13.168]
  127760390: probable indole-3-pyruvate monooxygenase YUCCA10 [K11816; EC 1.14.13.168]
  127760405: probable indole-3-pyruvate monooxygenase YUCCA10 [K11816; EC 1.14.13.168]
  127761966: probable indole-3-pyruvate monooxygenase YUCCA10 [K11816; EC 1.14.13.168]
  127765112: indole-3-pyruvate monooxygenase YUCCA8 isoform X1 [K11816; EC 1.14.13.168]
  127766089: indole-3-pyruvate monooxygenase YUCCA4 [K11816; EC 1.14.13.168]
  127769772: probable indole-3-pyruvate monooxygenase YUCCA5 [K11816; EC 1.14.13.168]
  127774760: indole-3-pyruvate monooxygenase YUCCA2-like [K11816; EC 1.14.13.168]
  127778744: probable indole-3-pyruvate monooxygenase YUCCA5 [K11816; EC 1.14.13.168]
  127781480: indole-3-pyruvate monooxygenase YUCCA2-like [K11816; EC 1.14.13.168]
  127757411: protein spotted leaf 11 isoform X1 [K27628; EC 2.3.2.27]
  127767517: protein spotted leaf 11-like [K27628; EC 2.3.2.27]
  127776798: U-box domain-containing protein 12 [K27628; EC 2.3.2.27]

## Compounds on the reference map, across all species
Calcium cation; H+; Potassium cation; Zeatin; Salicylate; Gibberellin A1; 3',5'-Cyclic GMP; Indole-3-acetate; Dihydrozeatin; N6-(Delta2-Isopentenyl)-adenine; Abscisate; Ethylene; (-)-Jasmonic acid; Brassinolide; Gibberellin A4; (-)-Jasmonoyl-L-isoleucine

## Related pathways
  Cysteine and methionine metabolism; Phenylalanine metabolism; Tryptophan metabolism; alpha-Linolenic acid metabolism; Monoterpenoid biosynthesis; Diterpenoid biosynthesis; Brassinosteroid biosynthesis; Carotenoid biosynthesis; Zeatin biosynthesis; Ubiquitin mediated proteolysis
